Fatty acid biosynthesis in Desulfomarina profundi

Class: Lipid metabolism. Proteins placed by automatic annotation (unreviewed entries).

Member: beta-ketoacyl-[acyl-carrier-protein] synthase III (EC 2.3.1.180). Genes: fabH_1 (DGMP_11070, A0A8D5FRH3)
  malonyl-[ACP] + acetyl-CoA + H(+) = 3-oxobutanoyl-[ACP] + CO2 + CoA [RHEA:12080]
Other members. Genes: acpP_1 (DGMP_11130, A0A8D5FMK2), acpP_2 (DGMP_23760, A0A8D5JDW4)
